L-threonine degradation via propanoate pathway in Tindallia magadiensis

Class: Amino-acid degradation. Proteins placed by automatic annotation (unreviewed entries).

Sub-pathway: propanoate from L-threonine
Step 1 of 4: threonine ammonia-lyase (EC 4.3.1.19). Genes: SAMN05192551_105206 (A0A1I3EWE9)
  L-threonine = 2-oxobutanoate + NH4(+) [RHEA:22108]
